A KEGG organism pathway
Organism: Spiroplasma cantharicola (Prokaryotes > Bacteria > Mycoplasmatota > Spiroplasma)
Projected from a reference pathway through KEGG orthologs, so not all of it need apply to this organism.

Genes:
* pcrA (SCANT_v1c00970): ATP-dependent DNA helicase [K03657; EC 5.6.2.4]
* xseA (SCANT_v1c05260): exodeoxyribonuclease VII large subunit [K03601; EC 3.1.11.6]
* SCANT_v1c05270: hypothetical protein [K03602; EC 3.1.11.6]
* SCANT_v1c02810: single-stranded DNA-binding protein [K03111]
* ssbA (SCANT_v1c00220): single-strand DNA-binding protein [K03111]
* dnaE (SCANT_v1c08590): DNA polymerase III subunit alpha [K02337; EC 2.7.7.7]
* polC (SCANT_v1c07380): DNA polymerase III subunit alpha (PolC) [K03763; EC 2.7.7.7]
* dnaN (SCANT_v1c00020): DNA polymerase III subunit beta [K02338; EC 2.7.7.7]
* dnaX (SCANT_v1c00070): DNA polymerase III subunits gamma and tau [K02343; EC 2.7.7.7]
* holA (SCANT_v1c05430): DNA polymerase III subunit delta [K02340; EC 2.7.7.7]
* holB (SCANT_v1c00100): DNA polymerase III subunit delta' [K02341; EC 2.7.7.7]
* ligA (SCANT_v1c01140): NAD-dependent DNA ligase [K01972; EC 6.5.1.2]
* dam (SCANT_v1c07480): adenine-specific DNA-methyltransferase [K06223; EC 2.1.1.72]

The pathway described above: Mismatch repair - Spiroplasma cantharicola
KEGG pathway scj03430
Class: Genetic Information Processing > Replication and repair
